Glycine and Serine Metabolism in Pustulibacterium marinum CGMCC 1 12333
Subsystem of EMBL GEMs Pustulibacterium marinum CGMCC 1 12333, a genome-scale metabolic model of Pustulibacterium marinum CGMCC 1 12333. It holds 7 reactions and 8 genes.
The model file names no subsystems; reactions are grouped by the subsystem or pathway that their identifiers have in BiGG, VMH, KEGG or MetaCyc, so a group may be only a fragment of its pathway.

reaction | equation | compartment | EC | gene rule | PMID
DSERDHr: D-serine dehydrogenase | NADP+ + D-Serine <-> 2-Aminomalonate semialdehyde + H+ + NADPH | cytosol | - | WP_093025455.1 | -
LSERDHr: L-serine dehydrogenase | NADP+ + L-Serine <-> 2-Aminomalonate semialdehyde + H+ + NADPH | cytosol | 1.1.1.276 | WP_093025455.1 | -
GHMT2r: Glycine hydroxymethyltransferase, reversible | L-Serine + 5,6,7,8-Tetrahydrofolate <-> Glycine + H2O + 5,10-Methylenetetrahydrofolate | cytosol | 2.1.2.1 | WP_093025007.1 | -
GLYAT: Glycine C-acetyltransferase | Acetyl-CoA + Glycine <-> L-2-Amino-3-oxobutanoate + CoA | cytosol | 2.3.1.37 | WP_093023929.1 | -
PGCD: Phosphoglycerate dehydrogenase | 3-Phospho-D-glycerate + NAD+ -> 3-Phosphohydroxypyruvate + H+ + NADH | cytosol | 1.1.1.95 | WP_093023208.1 or WP_093026001.1 or WP_093026188.1 | -
PSERT: Phosphoserine transaminase | 3-Phosphohydroxypyruvate + L-Glutamate -> 2-Oxoglutarate + O-Phospho-L-serine | cytosol | 2.6.1.52 | WP_093026189.1 | -
SERD_L: L-serine deaminase | L-Serine -> Ammonium + Pyruvate | cytosol | 4.3.1.19 | WP_093026513.1 | -